One subsystem of EMBL GEMs Pseudovibrio hongkongensis UST20140214 015B, a genome-scale metabolic model of Pseudovibrio hongkongensis UST20140214 015B: 19 reactions and 19 genes.
The model file names no subsystems; reactions are grouped by the subsystem or pathway that their identifiers have in BiGG, VMH, KEGG or MetaCyc, so a group may be only a fragment of its pathway.

- Ethanol + NADP+ <-> Acetaldehyde + H+ + NADPH in the cytosol. Alcohol dehydrogenase (ethanol, NADP) (EC 1.1.1.1, 1.1.1.184, 1.1.1.2), encoded by WP_082733664.1.
- D-Glycerate 2-phosphate <-> H2O + Phosphoenolpyruvate in the cytosol. Enolase (EC 4.2.1.11), encoded by WP_068317676.1.
- ADP + H+ + Phosphoenolpyruvate -> ATP + Pyruvate in the cytosol. Pyruvate kinase (EC 2.7.1.40), encoded by WP_068312373.1 or WP_068313342.1.
- L-Lactate + NAD+ <-> H+ + NADH + Pyruvate in the cytosol. L-lactate dehydrogenase (EC 1.1.1.27), encoded by WP_068311073.1.
- CoA + Pyruvate + 2 Oxidized ferredoxin -> Acetyl-CoA + CO2 + H+ + 2 Reduced ferredoxin in the cytosol. Pyruvate-ferredoxin oxidoreductase (EC 1.2.7.1, 1.2.7.11), no gene assigned.
- D-Fructose 1,6-bisphosphate <-> Dihydroxyacetone phosphate + Glyceraldehyde 3-phosphate in the cytosol. Fructose-bisphosphate aldolase (EC 4.1.2.13), encoded by WP_068310386.1 or WP_068318681.1.
- Dihydroxyacetone phosphate <-> Glyceraldehyde 3-phosphate in the cytosol. Triose-phosphate isomerase (EC 5.3.1.1), encoded by WP_068313422.1 or WP_068316416.1.
- D-Fructose 6-phosphate <-> Dihydroxyacetone + Glyceraldehyde 3-phosphate in the cytosol. Fructose 6-phosphate aldolase (EC 4.1.2), no gene assigned.
- Glyceraldehyde 3-phosphate + NAD+ + Phosphate <-> 3-Phospho-D-glyceroyl phosphate + H+ + NADH in the cytosol. Glyceraldehyde-3-phosphate dehydrogenase (EC 1.2.1.59), encoded by WP_068313424.1.
- 3-Phospho-D-glycerate + ATP <-> 3-Phospho-D-glyceroyl phosphate + ADP in the cytosol. Phosphoglycerate kinase (EC 2.7.2.3), encoded by WP_068313422.1.
- D-Fructose 1,6-bisphosphate + H2O -> D-Fructose 6-phosphate + Phosphate in the cytosol. Fructose-bisphosphatase (EC 3.1.3.11), encoded by WP_068316199.1.
- Beta D glucose 6 phosphate <-> D-Fructose 6-phosphate in the cytosol. Glucose 6 phosphate isomerase (EC 5.3.1.9), no gene assigned.
- D-Glucose 6-phosphate <-> D-Fructose 6-phosphate in the cytosol. Glucose-6-phosphate isomerase (EC 5.3.1.9), encoded by WP_068314682.1.
- ATP + D-Glucose -> ADP + D-Glucose 6-phosphate + H+ in the cytosol. Hexokinase (D-glucose:ATP) (EC 2.7.1.2), encoded by WP_068311716.1 or WP_068314332.1.
- GTP + Oxaloacetate -> CO2 + GDP + Phosphoenolpyruvate in the cytosol. PEPCK re (EC 4.1.1.32), encoded by WP_068311434.1.
- D-Glycerate 2-phosphate <-> 3-Phospho-D-glycerate in the cytosol. Phosphoglycerate mutase (EC 5.4.2.12), encoded by WP_068310689.1 or WP_068311144.1 or WP_068318327.1.
- Glycogen + Phosphate -> D-Glucose 1-phosphate in the cytosol. Glycogen phosphorylase, no gene assigned.
- ATP + D-Glucose 1-phosphate + H+ -> ADPglucose + Diphosphate in the cytosol. Glucose-1-phosphate adenylyltransferase (EC 2.7.7.27), encoded by WP_068317666.1.
- ADPglucose -> ADP + Glycogen + H+ in the cytosol. Glycogen synthase (ADPGlc) (EC 2.4.1.21), no gene assigned.

Genes: WP_082733664.1, WP_068317676.1, WP_068310386.1, WP_068318681.1, WP_068316199.1, WP_068313424.1, WP_068317666.1, WP_068311716.1, WP_068314332.1, WP_068311073.1, WP_068311434.1, WP_068314682.1, WP_068313422.1, WP_068310689.1, WP_068311144.1, WP_068318327.1, WP_068312373.1, WP_068313342.1, WP_068316416.1

Subsystem: Glycolysis / Gluconeogenesis